acetyl-CoA biosynthesis III (from citrate)

Organism: Nelumbo nucifera
Source: SacredlotusCyc enzyme list, placed on PMN pathways by enzyme name (computationally predicted pathway/genome database)

Reaction steps:
1. citrate + coenzyme A + ATP => oxaloacetate + acetyl-CoA + phosphate + ADP (EC 2.3.3.8; ATP-CITRATE-PRO-S--LYASE-RXN)
   enzyme: ATP-citrate synthase, encoded by LOC104598755, LOC104599650, LOC104611252, LOC104593159, LOC104605046, LOC104607114, LOC104591421

Genes (7): LOC104598755, LOC104599650, LOC104611252, LOC104593159, LOC104605046, LOC104607114, LOC104591421

Identifier: PWY-5172
Pathway class: Acetyl-CoA Biosynthesis
Part of: superpathway of acetyl-CoA biosynthesis
Evidence in the reference record: computational

Summary (from the reference record of this pathway):
Acetyl-CoA is a central metabolite that plays important roles in many aspects of metabolism. In plants, like in animals, mitochondrial acetyl-CoA feeds into the TCA cycle for the generation of energy and reducing power. In the plastid, acetyl-CoA serves as a substrate for de novo fatty acid biosynthesis. In the plant cell cytosol, acetyl-CoA, its derivative malonyl-CoA to be precise, is a precursor for the synthesis of very long chain fatty acids and many secondary metabolites including flavonoids and terpenoids. The distinct pools of acetyl-CoA are generated via different biosynthetic routes in plants. The mitochondrial and plastid acetyl-CoA pools are derived from pyruvate by pyruvate dehydrogenase complex (see pathway pyruvate decarboxylation to acetyl CoA), whereas, the cytosolic pool is derived from citrate and ATP, catalyzed by ATP-citrate lyase. Besides plants, the pathway for acetyl-CoA biosynthesis from cirate, illustrated here, also occurs in vertebrates. In vertebrates, de novo fatty acid biosynthesis and cholesterol genesis are cytosolic processes. The acetyl-CoA synthesized from citrate in the cytosol feeds into these processes.
